3,8-divinyl-chlorophyllide a biosynthesis I (aerobic, light-dependent)

Organism: Volvox carteri
Source: VcarteriCyc enzyme list, placed on PMN pathways by enzyme name (computationally predicted pathway/genome database)

Identifier: CHLOROPHYLL-SYN
Synonyms: light-dependent aerobic 3,8-divinyl-chlorophyllide a biosynthesis I; light-dependent aerobic chlorophyllide a biosynthesis I
Pathway class: Chlorophyllide a Biosynthesis
Linked pathways: chlorophyllide a -> chlorophyll a biosynthesis I; uroporphyrinogen-III -> tetrapyrrole biosynthesis I (from glutamate)
Evidence in the reference record: computational, experimental
References: PMID 1392602, 7889936, 20127142, 8616232

Summary (from the reference record of this pathway):
General Information: Chlorophyll is a green photosynthetic pigment found in photosynthetic plants, algae, and bacteria. Its name is derived from ancient Greek: chloros = green and phyllon = leaf. Chlorophyll absorbs mostly in the blue and, to a lesser extent, red portions of the electromagnetic spectrum, hence its intense green color. There are several variants of chlorophyll (for example, see chlorophyll cycle for the biosynthesis of chlorophyll b and bacteriochlorophyll a biosynthesis for the biosynthesis of bacteriochlorophyll a). T This pathway describes the formation of chlorophyllide a, an important intermediate in the biosynthesis of all chlorophylls. About This Pathway The biosynthetic pathway of chlorophylls begins with the condensation of eight molecules of 5-aminolevulinate (ALA, originating from L-glutamate) to uroporphyrinogen-III, the first cyclic tetrapyrrole (see tetrapyrrole biosynthesis I (from glutamate)). This compound is then sequentially converted to protoporphyrin IX, which is the branch-point intermediate to hemes and chlorophylls. The incorporation of Mg2+ into protoporphyrin IX occurs at the next step, resulting in the formation of Mg-protoporphyrin (MgP). A methyl transferase subsequently converts MgP into magnesium-protoporphyrin IX 13-monomethyl ester (MgPMME), which is the substrate for a cyclase reaction, involving molecular oxygen. The cyclase forms 3,8-divinyl protochlorophyllide a, an intermediate that contains a fifth ring (ring E), characteristic of all chlorophylls. Finally, a combined action by 3,8-divinyl protochlorophyllide a 8-vinyl-reductase (NADPH) and protochlorophyllide oxidoreductase results in the light-dependent formation of chlorophyllide a. This biosynthetic pathway, which occurs in all aerobic photosynthetic organisms, has been described through genetic analysis of bacterial mutants and in vitro reconstitution of individual reactions [PMID 9442890, 12242396, 14617630].

Reactions in order:
1. uroporphyrinogen-III + 4 H+ => coproporphyrinogen III + 4 CO2 (EC 4.1.1.37; UROGENDECARBOX-RXN)
   enzyme: uroporphyrinogen decarboxylase, encoded by Vocar.0012s0224, Vocar.0001s1599, Vocar.0056s0027
2. coproporphyrinogen III + dioxygen + 2 H+ => protoporphyrinogen IX + 2 CO2 + 2 H2O (EC 1.3.3.3; RXN0-1461)
   enzyme: coproporphyrinogen III oxidase, encoded by Vocar.0001s1192, Vocar.0028s0183
3. protoporphyrinogen IX + 3 dioxygen => protoporphyrin IX + 3 hydrogen peroxide (EC 1.3.3.4; PROTOPORGENOXI-RXN)
   enzyme: protoporphyrinogen oxidase, encoded by Vocar.0008s0226
4. ATP + protoporphyrin IX + Mg2+ + H2O => 3 H+ + Mg-protoporphyrin + phosphate + ADP (EC 6.6.1.1; RXN1F-20)
   enzyme: magnesium chelatase, encoded by Vocar.0015s0053, Vocar.0027s0037, Vocar.0003s0179, Vocar.0016s0202, Vocar.0055s0003, Vocar.0055s0004
5. S-adenosyl-L-methionine + Mg-protoporphyrin => S-adenosyl-L-homocysteine + magnesium-protoporphyrin IX 13-monomethyl ester (EC 2.1.1.11; RXN-MG-PROTOPORPHYRIN-METHYLESTER-SYN)
   enzyme: S-adenosyl-L-methionine:Mg-protoporphyrin IX methyltransferase, encoded by Vocar.0006s0270
6. magnesium-protoporphyrin IX 13-monomethyl ester + dioxygen + NADPH + H+ => 131-hydroxy-magnesium-protoporphyrin IX 13-monomethyl ester + NADP+ + H2O (EC 1.14.13.81; RXN-5282)
   enzyme: magnesium-protoporphyrin-IX 13-monomethyl ester,NADPH:oxygen monooxygenase, encoded by Vocar.0005s0072, Vocar.0031s0089, Vocar.0016s0214
7. 131-hydroxy-magnesium-protoporphyrin IX 13-monomethyl ester + NADPH + H+ + dioxygen => 131-oxo-magnesium-protoporphyrin IX 13-monomethyl ester + NADP+ + 2 H2O (EC 1.14.13.81; RXN-5283)
   enzyme: 131-hydroxy-magnesium-protoporphyrin IX 13-monomethyl ester 13-dehydrogenase, encoded by Vocar.0005s0072, Vocar.0031s0089, Vocar.0016s0214
8. 131-oxo-magnesium-protoporphyrin IX 13-monomethyl ester + dioxygen + NADPH => 3,8-divinyl protochlorophyllide a + NADP+ + 2 H2O (EC 1.14.13.81; RXN-5284)
   enzyme: 131-oxo-magnesium-protoporphyrin IX 13-monomethyl ester dehydrogenase, encoded by Vocar.0005s0072, Vocar.0031s0089, Vocar.0016s0214
9. 3,8-divinyl protochlorophyllide a + NADPH + H+ + hν => NADP+ + 3,8-divinyl chlorophyllide a (EC 1.3.1.33; RXN-5285)
   enzyme: 3,8-divinyl-protochlorophyllide oxidoreductase, encoded by Vocar.0053s0054

Genes (17): Vocar.0012s0224, Vocar.0001s1599, Vocar.0056s0027, Vocar.0001s1192, Vocar.0028s0183, Vocar.0008s0226, Vocar.0015s0053, Vocar.0027s0037, Vocar.0003s0179, Vocar.0016s0202, Vocar.0055s0003, Vocar.0055s0004, Vocar.0006s0270, Vocar.0005s0072, Vocar.0031s0089, Vocar.0016s0214, Vocar.0053s0054
